# Protein biosynthesis > ribosome biogenesis > large ribosomal subunit (LSU) > LSU processome > pre-60S ribosomal subunit nuclear assembly > ARPF2-ARRS1 assembly complex > component ARRS1

Organism: Coffea canephora
Source: MapMan bin assignment (PLAZA 5.0)

Genes assigned to this bin (1):
- Cc06_g08630

Identifier: 17.1.2.2.1.11.2
Parent bin: Protein biosynthesis > ribosome biogenesis > large ribosomal subunit (LSU) > LSU processome > pre-60S ribosomal subunit nuclear assembly > ARPF2-ARRS1 assembly complex
